C5-Branched dibasic acid metabolism - Acinetobacter junii
KEGG pathway ajn00660
Organism: Acinetobacter junii (Prokaryotes > Bacteria > other Gammaproteobacteria > Acinetobacter)
Derived from the reference map by orthology, which does not show that the pathway is active here.
Class: Metabolism > Carbohydrate metabolism

Isoleucine biosynthesis, pyruvate => 2-oxobutanoate (module M00535, partly present)
1. Pyruvate => (R)-2-Methylmalate. Reaction R07399. No gene is listed for this step.
2. (R)-2-Methylmalate <=> 2-Methylmaleate. (R)-2-Methylmalate <=> 2-Methylmaleate + H2O (R03896, EC 4.2.1.35). Catalysed by 3-isopropylmalate/(R)-2-methylmalate dehydratase large subunit: BVL33_15300; 3-isopropylmalate/(R)-2-methylmalate dehydratase small subunit: BVL33_15295.
3. 2-Methylmaleate <=> D-erythro-3-Methylmalate. 2-Methylmaleate + H2O <=> D-erythro-3-Methylmalate (R03898, EC 4.2.1.35). Catalysed by 3-isopropylmalate/(R)-2-methylmalate dehydratase large subunit: BVL33_15300; 3-isopropylmalate/(R)-2-methylmalate dehydratase small subunit: BVL33_15295.
4. D-erythro-3-Methylmalate <=> 2-Oxobutanoate. 2-Oxobutanoate + CO2 + NADH + H+ <=> D-erythro-3-Methylmalate + NAD+ (R00994, EC 1.1.1.85). Catalysed by 3-isopropylmalate dehydrogenase: BVL33_15285.

Further reactions
Pyruvate => (S)-2-Acetolactate. (S)-2-Acetolactate + CO2 <=> 2 Pyruvate (R00226, EC 2.2.1.6). Catalysed by acetolactate synthase I/II/III large subunit: BVL33_04095; acetolactate synthase I/III small subunit: BVL33_04100.
Itaconate <=> Itaconyl-CoA. ATP + Itaconate + CoA <=> ADP + Orthophosphate + Itaconyl-CoA (R02404, EC 6.2.1.5). Catalysed by succinyl-CoA synthetase alpha subunit: BVL33_13560; succinyl-CoA synthetase beta subunit: BVL33_13565.

Compounds on the reference map, across all species
Pyruvate; Acetyl-CoA; L-Glutamate; 2-Oxoglutarate; Acetate; Glyoxylate; Propanoyl-CoA; 2-Oxobutanoate; cis-Aconitate; Itaconate; Itaconyl-CoA; 4-Methylene-L-glutamate; (R)-Acetoin; (3S)-Citramalyl-CoA; 4-Methylene-L-glutamine; Mesaconate; 2-Methylmaleate; trans-Aconitate; (R)-2-Methylmalate; (S)-2-Methylmalate; 2-Hydroxyglutarate; Propanoyl phosphate; L-threo-3-Methylaspartate; (S)-2-Acetolactate; L-erythro-3-Methylmalyl-CoA; 2-Methylfumaryl-CoA; L-threo-3-Methylmalate; Methyloxaloacetate; D-threo-3-Methylmalate; D-erythro-3-Methylmalate; Parapyruvate; 4-Hydroxy-4-methylglutamate; 4-Methylene-2-oxoglutarate; 4-Methyl-L-glutamate; 2-Hydroxyparaconate

Related pathways
Glycolysis / Gluconeogenesis; Citrate cycle (TCA cycle); Alanine, aspartate and glutamate metabolism; Valine, leucine and isoleucine biosynthesis; Pyruvate metabolism; Propanoate metabolism; Nicotinate and nicotinamide metabolism
